Glycine biosynthesis in Candidatus Kinetoplastidibacterium blastocrithidiae TCC012E

Class: Amino-acid biosynthesis. Proteins placed by automatic annotation (unreviewed entries).

Sub-pathway: glycine from L-serine
Step 1 of 1: glycine hydroxymethyltransferase (EC 2.1.2.1). Genes: glyA (BCUE_0023, M1LC46)
  (6R)-5,10-methylene-5,6,7,8-tetrahydrofolate + glycine + H2O = (6S)-5,6,7,8-tetrahydrofolate + L-serine [RHEA:15481]
